Helz
Organism: Mus musculus (translated from human by orthology)
Identifier: Q6DFV5
Protein name: ATP-dependent RNA helicase with zinc finger domain

Regulation collected from pathway and interaction resources:
- Ar (Androgen receptor) regulates transcription of Helz [HTRIdb; PMID 20610535]
- Foxp3 (Forkhead box protein P3) regulates transcription of Helz [HTRIdb; PMID 20554955]
- Binding partners, no direction known: Grb2 [Lit-BM-17, SPIKE; PMID 20936779, 21988832]; Rack1 [HINT, IntAct; PMID 33961781, 35271311]; Smyd3 [HPRD, Lit-BM-17; PMID 15235609]